Menaquinone biosynthesis in Amphritea atlantica JCM 14776

Genome GCF_024347255.1 (Gammaproteobacteria); 6 of 12 orthologous groups present.

- MenH, 2-succinyl-6-hydroxy-2,4-cyclohexadiene-1-carboxylate synthase (COG0596; EC 4.2.99.20): OCU43_RS04415 (WP_091359881.1, 253 aa), OCU43_RS04650 (WP_091359778.1, 316 aa), OCU43_RS04760 (WP_091359718.1, 302 aa), OCU43_RS05770 (WP_091360745.1, 282 aa), OCU43_RS05940 (WP_091360689.1, 272 aa), OCU43_RS06065 (WP_091352265.1, 287 aa), OCU43_RS07195 (WP_091352816.1, 246 aa), OCU43_RS07635 (WP_091353031.1, 239 aa), OCU43_RS09830 (WP_091358194.1, 267 aa), OCU43_RS10310 (WP_091358430.1, 267 aa), OCU43_RS10505 (WP_091358518.1, 287 aa), OCU43_RS10645 (WP_091359158.1, 279 aa), OCU43_RS12270 (WP_091355529.1, 286 aa), OCU43_RS17100 (WP_091359257.1, 278 aa), OCU43_RS18100 (WP_091357604.1, 288 aa), OCU43_RS18525 (WP_091357803.1, 254 aa), OCU43_RS19165 (WP_091361112.1, 288 aa)
- MenE/FadK, O-succinylbenzoic acid-CoA ligase (COG0318; EC 6.2.1.26): OCU43_RS05985 (WP_091360672.1, 609 aa), OCU43_RS06145 (WP_091352298.1, 544 aa), OCU43_RS08735 (WP_091353548.1, 563 aa), OCU43_RS09855 (WP_091358207.1, 544 aa), OCU43_RS10980 (WP_091358996.1, 547 aa), OCU43_RS13580 (WP_091356150.1, 1152 aa), OCU43_RS16810 (WP_091359405.1, 546 aa), OCU43_RS19375 (WP_091360122.1, 554 aa)
- FadM, 1,4-dihydroxy-2-naphthoyl-CoA hydrolase (COG0824; EC 3.1.2.28): OCU43_RS01460 (WP_091354865.1, 137 aa), OCU43_RS04105 (WP_091360017.1, 143 aa), OCU43_RS13100 (WP_091355918.1, 162 aa), OCU43_RS16685 (WP_261833012.1, 135 aa), OCU43_RS19960 (WP_091361693.1, 129 aa), OCU43_RS21115 (WP_175483574.1, 149 aa)
- MenA, 1,4-dihydroxy-2-naphthoate polyprenyltransferase (COG1575; EC 2.5.1.74): OCU43_RS18055 (WP_245756559.1, 275 aa)
- Add, 6-amino-6-deoxyfutalosine deaminase (COG1816; EC 3.5.4.40): OCU43_RS18110 (WP_091357609.1, 335 aa)
- MtnN, Futalosine hydrolase (COG0775; EC 3.2.2.26): OCU43_RS11165 (WP_091358925.1, 252 aa)
Not found in this genome: MenF (COG1169), MenD (COG1165), MenC (COG1441), MenB (COG0447), MqnA (COG1427), MqnD (COG2107)
